Type IVB secretion/DNA transfer system in Bacillus thuringiensis serovar kurstaki HD73

Genome GCF_000338755.1 (Bacilli); 1 of 7 orthologous groups present.

- DotG, Type IVB secretion/DNA transfer system protein DotG/IcmE, contains pentapeptide repeats (COG1357): HD73_RS10610 (WP_000687273.1, 211 aa), HD73_RS13365 (WP_002061342.1, 314 aa), HD73_RS18080 (WP_000181426.1, 273 aa)
Not found in this genome: DotC (COG6034), DotD (COG6035), DotE (COG6036), DotF (COG6037), DotH (COG6038), DotN (COG6039)
